Protein translocation > chloroplast > outer envelope TOC translocation system > translocation channel (Toc75-III)
Beta vulgaris subsp. vulgaris, MapMan bin assignment (MapMan store resource 534)

Identifier: 23.1.2.1
Parent bin: Protein translocation > chloroplast > outer envelope TOC translocation system

Genes assigned to this bin (1):
- bv7_173430_ytoz
